Organism: Rattus norvegicus (translated from human by orthology)

Regulation collected from pathway and interaction resources:
1. A0A8I5Y5L2 activates [this gene product] [HINT, HPRD, Wang; PMID 38355798, 11893732]
2. Spi1 acts on [this gene product] [SPIKE; PMID 10233904]
3. Signalling regulators without a cited paper, each activates [this gene product]: A0A8I5Y614, Mok, Nampt, Ripk3 [KEGG]; Agtr1, Agtr1b [KEGG-MEDICUS]; Vcam1 [Wang]
4. Signalling regulators without a cited paper, each inhibits [this gene product]: Gata3 [Wang]
5. A0A0G2K2R3 represses transcription of [this gene product] [ExTRI, NTNU.Curated; PMID 10766757, 15496449, 15681849, 16210632, 17439948]
6. Cux1 induces transcription of [this gene product] [ExTRI, Pavlidis2021, TRRUST, DoRothEA confidence D; PMID 14605447, 15618156, 18765732, 1885602, 8663528]
7. Spi1 induces transcription of [this gene product] [ARACNe-GTEx, DoRothEA-A, ExTRI, HTRI, HTRIdb, PAZAR, ReMap, RegNetwork, TRED, TRRUST, DoRothEA confidence A; PMID 10233904, 11241298, 11926990, 15618156, 9593745]
8. A0A8I6AJP7 induces transcription of [this gene product] [ARACNe-GTEx, DoRothEA-A, HOCOMOCO, HTRI, HTRIdb, SIGNOR, TRRUST, DoRothEA confidence A; PMID 11483597, 9593745]
9. Satb1 represses transcription of [this gene product] [ExTRI, TRRUST, DoRothEA confidence D; PMID 11577075, 14605447]
10. A6HTZ6 induces transcription of [this gene product] [TRRUST, DoRothEA confidence D; PMID 10233904]
11. A6K0R2 induces transcription of [this gene product] [ExTRI, NTNU.Curated; PMID 15681849]
12. Ep300 represses transcription of [this gene product] [TRRUST; PMID 14605447]
13. Gata1 (Erythroid transcription factor) induces transcription of [this gene product] [DoRothEA-A, HTRI, HTRIdb, SIGNOR, TRRUST, DoRothEA confidence A; PMID 10734088]
14. Gata2 (Endothelial transcription factor GATA-2) represses transcription of [this gene product] [DoRothEA-A, GEREDB, HTRI, HTRIdb, SIGNOR, TRRUST, DoRothEA confidence A; PMID 10734088]
15. Irf1 induces transcription of [this gene product] [DoRothEA-A, HTRI, HTRIdb, TRRUST, DoRothEA confidence A; PMID 9593745]
16. Meis1 represses transcription of [this gene product] [NTNU.Curated; PMID 15681849]
17. Pbx1 induces transcription of [this gene product] [NTNU.Curated; PMID 15681849]
18. Binding partners, no direction known: Cyba [BioGRID, HINT, HPRD, KEGG, SPIKE, Wang; PMID 36122532, 11893732, 33961781, 36241643, 36413210, 38355798, 7938008, 16189514]; Ncf2 [BioGRID, HINT, HPRD, SPIKE, Wang; PMID 15260500, 35577065, 38355798, 11248021, 11893732, 11917128, 16189514]; Ncf4 [HPRD, Wang; PMID 11893732]

Target: Cybb
Identifier: A0A9K3Y6N7